UDP-N-acetyl-alpha-D-glucosamine biosynthesis in Paenibacillus rigui

Class: Nucleotide-sugar biosynthesis. Proteins placed by automatic annotation (unreviewed entries).

Sub-pathway: UDP-N-acetyl-alpha-D-glucosamine from N-acetyl-alpha-D-glucosamine 1-phosphate
Step 1 of 1: UDP-N-acetylglucosamine diphosphorylase (EC 2.7.7.23); glucosamine-1-phosphate N-acetyltransferase (EC 2.3.1.157). Genes: glmU (CF651_30060, A0A229UGS7)
  N-acetyl-alpha-D-glucosamine 1-phosphate + UTP + H(+) = UDP-N-acetyl-alpha-D-glucosamine + diphosphate [RHEA:13509]
  alpha-D-glucosamine 1-phosphate + acetyl-CoA = N-acetyl-alpha-D-glucosamine 1-phosphate + CoA + H(+) [RHEA:13725]
